Organism: Stackebrandtia endophytica. Proteins placed by automatic annotation (unreviewed entries).

Other members. Genes: FB566_0753 (A0A543ARU2), FB566_1328 (A0A543ATB6), FB566_4060 (A0A543B0W7)

Pathway: methylamine degradation (one-carbon metabolism) in Stackebrandtia endophytica.
